Organism: Malus domestica
Source: MdomesticaCyc enzyme list, placed on PMN pathways by enzyme name (computationally predicted pathway/genome database)

Reactions in order:
1. L-serine + acetyl-CoA => O-acetyl-L-serine + coenzyme A (EC 2.3.1.30)
   enzyme: serine acetyltransferase, encoded by MD02G1075400, MD02G1075800, MD02G1119500, MD02G1119600, MD02G1238300, MD03G1187100, MD11G1202100, MD15G1233400
2. O-acetyl-L-serine + hydrogen selenide => L-selenocysteine + acetate + H+ (EC 2.5.1.47)
   no enzyme is linked to this step in the database
3. L-selenocysteine + O-phospho-L-homoserine => phosphate + L-selenocystathionine (EC 2.5.1)
   no enzyme is linked to this step in the database
4. L-selenocystathionine + H2O => seleno-L-homocysteine + pyruvate + ammonium (EC 4.4.1.13)
   enzyme: cysteine-S-conjugate beta-lyase, encoded by MD07G1108200
5. seleno-L-homocysteine + 5-methyltetrahydropteroyl tri-L-glutamate => L-selenomethionine + tetrahydropteroyl tri-L-glutamate (EC 2.1.1.14)
   no enzyme is linked to this step in the database

Genes (9): MD02G1075400, MD02G1075800, MD02G1119500, MD02G1119600, MD02G1238300, MD03G1187100, MD11G1202100, MD15G1233400, MD07G1108200

Pathway name: seleno-amino acid biosynthesis (plants)

Identifier: PWY-6936
Synonyms: Se-amino acid biosynthesis; L-selenocysteine and L-selenomethionine biosynthesis
Pathway class: Other Amino Acid Biosynthesis
Evidence in the reference record: computational

Summary (from the reference record of this pathway):
General Background Selenium is an essential micronutrient for animals and humans but has not yet been proven to be an essential micronutrient for land plants [PMID 11683552, 16307305]. There is evidence, however, of Chlamydomonas proteins that contains a selenocysteine residue suggesting that algal species might also require Se0 [PMID 17105189, 12110581]. The health requirement of Se0 for humans and animals can be met by crops and forage plants that contain selenocompounds. Helianthus annuus among the oilseed crops was shown to be a good source for this micronutrient [PMID 15012198]. In addition, there is evidence that certain seleno-compounds, including selenomethionine, have anti-carcinogenic properties [PMID 14748935]. Despite its importance as a micronutrient, higher concentrations of Se0 are toxic to humans, other animals, and plants largely because transporters and enzymes involved in sulfur and sulfo-compound metabolism can often erroneously substitute Se0 for sulfur and can misincorporate seleno-amino acids into proteins [PMID 21913064, 12753978, 16661781]. In general, plants take up both selenate and selenite from soil. A series of reduction steps converts selenate to selenide / hydrogen selenide and this is assimilated into the seleno-amino acids selenocysteine and selenomethionine [PMID 19309459]. In Se accumulator plants, these seleno-amino acids may be modified to create organic seleno-compounds for storage. Seasonal weeds like Silene gallica and Avena sterilis ludoviciana along with perennial weeds like Cirsium arvense employ this strategy and accumulate high amounts of Se0 [PMID 19800657]. Se accumulation can help to protect plants against attacks by prairie dogs, insects, and fungi (see refs in [PMID 21628258]). Other plants, like Arabidopsis thaliana col generate seleno-compounds as well, but rather than storing them, they transform them into less toxic volatile compounds such as dimethyl selenide (DMSe) that can then be released from the plants [PMID 10759525]. This process is also called phytovolatilization [PMID 19656903]. While these strategies directly benefit the plants that employ them, they can also be put to use for the phytoremediation of seleniferous soils that contain dangerously high amounts of Se0. Numerous insights into endogenous seleno-compound metabolism in plants have been gained through efforts to engineer plants that show improved selenium phytoremediation abilities [PMID 15005814, 19800657, 19893365, 17445958, 10759525]. About this pathway Selenocysteine formation likely parallels the cysteine biosynthetic pathway in plants, and may use many of the same enzymes.The first step in cysteine biosynthesis involes a serine acetyltransferase (SAT). While there is definite evidence of enzymes capable of producing O-acetyl-L-serine in Arabidopsis and many other plant species, these enzymes have not yet been explicitly linked to selenium metabolism in planta. In fact, when SAT activity is compared across different Astragalus species that accumulate vastly different levels of selenium, no correlation is detected [PMID 15941393]. Selenocysteine formation is likely to be catalyzed by O-acetyl-L-serine (thiol) lyase (OAS-TL) enzymes and selenocysteine production in the presence of O-acteyl-serine has been measured in a number of plants including including Pisum sativum (pea), clover, and several Astralagus species. This activity could be competitively inhibited by sulfur, and conversely, cysteine biosynthesis could be competetively inhibited by selenium, arguing that these reactions are catalyzed by the same enzymes. Direct evidence for OAS-TL-based production of selenocysteine has only been demonstrated in the bacteria Paracoccus denitrificans to date [PMID 14692], but it is likely that plant OAS-TLs catalyze this reaction, too. L-selenocystathionine production probably depends on the activity of the cystathionine synthase enzymes that play a comparable role in sulfate metabolism. Over-expression of an Arabidopsis CGS1 enzyme in Brassica juncea appears to increase flux through this pathway and leads to higher levels of volatile selenium compound production [PMID 14618405]. Evidence for activity of the next enzyme in the pathway, β-(seleno)cystathionine lyase can be detected in plant extracts from several species including selenium non-accumulators, such as spinach (see L-cystathione β-lyase / β L-selenocystathionase ), pea and Se accumulators, such as Astragalus bisulcatus. As seen for many other enzymes in this pathway, it is active with both the sulfur and selenium analogs. The final step toward selenomethionine biosynthesis could be catalyzed by at least three different types of enzymes if the proteins involved in methionine biosynthesis II also participate in selenomethionine (Se-Met) metabolism. For instance, E.coli has both cobalamin-dependent (2.1.1.13) and cobalamin-independent enzymes (2.1.1.14) that can catalyze the formation of Se-Met [PMID 11078203]. No cobalamin-independent candidates have been found in Arabidopsis. On the other hand, it does have three cobalamin-independent methionine synthases (see 2.1.14) which could also potentially accept selenohomocysteine, but their role in seleno-amino acid biosynthesis has not yet been tested [PMID 15024005]. These seleno-amino acids can be misincorporated during protein synthesis. To prevent this, selenium accumulating or hyperaccumulating plants typically transform them into non-coding seleno-amino acids, such as Se-methylselenocysteine or other related compounds. Non-accumulating plants employ a different strategy and further metabolize these seleno-amino acids into the production of volatile compounds that can be released into the atmosphere [PMID 16307305].
